Bacillus siamensis B28

Carbohydrate-active enzymes of this genome, by CAZy family (locus or protein name [GenBank protein]).
Taxonomy ID: 659243
Lineage: cellular organisms; Bacteria; Bacillati; Bacillota; Bacilli; Caryophanales; Bacillaceae; Bacillus; Bacillus subtilis group; Bacillus amyloliquefaciens group
Glycoside Hydrolases (GH) in 38 proteins; GlycosylTransferases (GT) in 42 proteins; Polysaccharide Lyases (PL) in 3 proteins; Carbohydrate Esterases (CE) in 9 proteins; Auxiliary Activitys (AA) in 1 proteins; Carbohydrate-Binding Modules (CBM) in 17 proteins

GH1
  JD965_10345 [QQD83952.1]
  JD965_19075 (AscB) [QQD81930.1]
  JD965_06655 (LacG) [QQD83254.1]
  JD965_02665 [QQD82547.1]
GH3
  JD965_01065 [QQD82272.1]
GH4
  JD965_14670 [QQD81148.1]
  JD965_04580 [QQD82892.1]
  JD965_18810 [QQD81881.1]
GH5+CBM3
  JD965_09670 [QQD83826.1]
GH11
  JD965_17895 (XynA) [QQD81713.1]
GH13
  JD965_15225 [QQD81227.1]
  JD965_01510 [QQD82346.1]
GH13+CBM26
  JD965_01600 [QQD82364.1]
GH16
  JD965_18990 [QQD81916.1]
GH23
  JD965_10100 [QQD80309.1]
  JD965_19840 [QQD82062.1]
  JD965_06290 [QQD83193.1]
GH30
  JD965_10340 [QQD80353.1]
  JD965_09675 [QQD83827.1]
GH32
  JD965_16950 [QQD81540.1]
  JD965_18570 [QQD81839.1]
  JD965_19720 [QQD82043.1]
GH43
  JD965_13995 [QQD81019.1]
GH43+CBM6
  JD965_09680 [QQD83828.1]
GH43+CBM91
  JD965_09340 [QQD83766.1]
GH46
  JD965_15955 [QQD81362.1]
GH51
  JD965_13845 [QQD80991.1]
  JD965_13950 [QQD81011.1]
GH53
  JD965_06625 [QQD83249.1]
GH68
  JD965_19715 [QQD82042.1]
GH73
  JD965_15125 [QQD81211.1]
  JD965_17500 [QQD81643.1]
  JD965_03480 [QQD82688.1]
GH126
  JD965_02170 [QQD82470.1]
GHnc
  JD965_13410 [QQD80910.1]
  JD965_04595 [QQD82895.1]
GT1
  JD965_10250 [QQD80337.1]
  JD965_02995 [QQD82605.1]
  JD965_06715 [QQD83266.1]
GT2
  JD965_16850 [QQD81522.1]
  JD965_16875 [QQD81527.1]
  JD965_17550 [QQD81651.1]
  JD965_17410 [QQD81626.1]
  JD965_10465 [QQD80376.1]
  JD965_16860 [QQD81524.1]
  JD965_17505 [QQD81644.1]
  JD965_18540 [QQD81833.1]
  JD965_07055 [QQD83329.1]
  JD965_04215 [QQD82824.1]
  JD965_04085 [QQD82798.1]
  JD965_02185 [QQD82473.1]
  JD965_07190 [QQD83354.1]
  JD965_18510 [QQD81827.1]
  JD965_04735 [QQD82922.1]
GT4
  JD965_17405 [QQD81625.1]
  JD965_17430 [QQD81630.1]
  JD965_16880 [QQD81528.1]
  JD965_11055 (BshA) [QQD80474.1]
  JD965_17470 [QQD81638.1]
  JD965_16870 [QQD81526.1]
  JD965_19645 [QQD82028.1]
  JD965_19630 [QQD82025.1]
GT8
  JD965_18765 [QQD81874.1]
GT26
  JD965_17490 [QQD81641.1]
GT28
  JD965_10750 [QQD80421.1]
  JD965_08210 (MurG) [QQD83548.1]
GT51
  JD965_18295 [QQD81789.1]
  JD965_10985 [QQD80460.1]
  JD965_15345 [QQD81250.1]
  JD965_05645 [QQD83071.1]
GT119
  JD965_18625 [QQD81850.1]
  JD965_08205 (SpovE) [QQD83547.1]
  JD965_17850 (FtsW) [QQD81705.1]
  JD965_08020 [QQD83511.1]
GT122
  JD965_16865 [QQD81525.1]
GTnc
  JD965_04080 [QQD82797.1]
  JD965_04090 [QQD82799.1]
  JD965_18480 [QQD81822.1]
PL1
  JD965_04265 [QQD82833.1]
  JD965_19060 [QQD81927.1]
PL9
  JD965_17255 [QQD81596.1]
CE4
  JD965_12740 [QQD80791.1]
  JD965_00945 (PdaB) [QQD82263.1]
  JD965_05410 [QQD83026.1]
  JD965_04480 (PdaA) [QQD82873.1]
  JD965_08940 [QQD83691.1]
CE7
  JD965_01660 [QQD82376.1]
CE9
  JD965_17150 (NagA) [QQD81576.1]
CE14
  JD965_11060 (Bshb1) [QQD80475.1]
CEnc
  JD965_12820 [QQD80803.1]
AA10
  JD965_09445 [QQD83785.1]
CBM50
  JD965_11330 [QQD80529.1]
  JD965_13625 [QQD80952.1]
  JD965_13235 (SafA) [QQD80879.1]
  JD965_07010 [QQD83320.1]
  JD965_06810 [QQD83284.1]
  JD965_07610 [QQD83937.1]
  JD965_06945 [QQD83307.1]
CBM50+CBM50
  JD965_10130 [QQD80314.1]
  JD965_05305 [QQD83007.1]
CBM50+CBM50+CBM50+CBM50
  JD965_10245 [QQD80336.1]
CBM50+CBM50+CBM50+CBM50+CBM50
  JD965_05280 [QQD83002.1]
CBM50+CBM50+GH18
  JD965_07245 [QQD83365.1]
  JD965_00120 [QQD83858.1]